AMP biosynthesis via salvage pathway in Kribbella jejuensis

Class: Purine metabolism. Proteins placed by automatic annotation (unreviewed entries).

Sub-pathway: AMP from ADP
Step 1 of 1: adenylate kinase (EC 2.7.4.3). Genes: adk (FB475_1757, A0A542EQK1), adk (FB475_2087, A0A542ERH1)
  AMP + ATP = 2 ADP [RHEA:12973]

Sub-pathway: AMP from adenine
Step 1 of 1: adenine phosphoribosyltransferase (EC 2.4.2.7). Genes: apt (FB475_0110, A0A542EL88)
  AMP + diphosphate = 5-phospho-alpha-D-ribose 1-diphosphate + adenine [RHEA:16609]
